# Vesicle trafficking > post-Golgi trafficking > clathrin coated vesicle (CCV) machinery > AP-1 trans-Golgi network cargo adaptor complex > medium subunit mu (AP1M)

Organism: Carpinus fangiana
Source: MapMan bin assignment (PLAZA 5.0)

Genes assigned to this bin (2):
- Cfa009196
- Cfa023946

Identifier: 22.3.1.2.3
Parent bin: Vesicle trafficking > post-Golgi trafficking > clathrin coated vesicle (CCV) machinery > AP-1 trans-Golgi network cargo adaptor complex
